Regulon: PK17334.1 targets
Species: Cannabis sativa
Database: PlantRegMap
Method: promoter scan with the factor's binding motif, no further support

Genes with the motif in their promoter (472):
PK00239.1_2, PK00404.1_3, PK00404.1_6, PK00560.1_2, PK00592.1, PK00592.1_2, PK00634.1, PK00634.1_4, PK00837.1_3, PK00880.1, PK00896.1_2, PK00901.2, PK00947.2, PK00972.1, PK00972.1_2, PK00997.1_4, PK01134.1, PK01134.2, PK01259.1, PK01259.1_3, PK01299.1, PK01320.1_2, PK01324.3, PK01343.1_2, PK01343.5,
PK01381.11, PK01381.2, PK01381.8_3, PK01593.1, PK01593.1_2, PK01651.1, PK01657.1_6, PK01657.6_2, PK01715.1, PK01733.2, PK01733.2_2, PK01733.2_3, PK01733.4, PK01733.4_2, PK01733.4_3, PK01970.1_12, PK02040.1, PK02040.1_2, PK02209.1, PK02209.2, PK02299.1, PK02301.1_2, PK02368.1, PK02401.1, PK02401.1_3,
PK02401.2, PK02401.2_2, PK02418.1_2, PK02418.3, PK02418.3_3, PK02439.2, PK02493.1_4, PK02532.1, PK02548.1_3, PK02655.1, PK02677.3_3, PK02687.1_3, PK02694.1, PK02694.1_2, PK02697.1_4, PK02697.2_3, PK02789.4_2, PK02838.10, PK02838.4, PK02838.6_2, PK02838.8_2, PK03022.1, PK03028.1, PK03038.1, PK03325.3_2,
PK03328.1, PK03328.2, PK03328.3_2, PK03378.1, PK03538.1, PK03541.5, PK03541.5_2, PK03626.1, PK03654.1, PK03654.1_2, PK03746.1, PK03746.1_2, PK03828.1, PK03846.2, PK03851.3, PK03861.11, PK03861.3, PK03861.8, PK03861.8_2, PK03932.1_2, PK03950.1, PK03950.1_3, PK03952.1_2, PK03952.1_3, PK03961.1_3,
PK03982.1, PK04074.1_2, PK04094.1_3, PK04169.1_3, PK04169.2_4, PK04314.1_5, PK04314.1_6, PK04314.2_5, PK04428.1_2, PK04538.1, PK04540.1, PK04655.1, PK04724.1, PK04808.1, PK04935.1_2, PK04979.1_3, PK05004.1_4, PK05148.1_2, PK05148.2_2, PK05361.1_2, PK05361.2_2, PK05362.1_2, PK05402.1, PK05458.1_2, PK05520.1_2,
PK05545.1, PK05545.1_3, PK05545.2, PK05545.2_3, PK05579.2_3, PK05589.1, PK05684.2, PK05776.1, PK05776.2, PK06129.1, PK06129.4, PK06297.2, PK06322.3, PK06324.1, PK06324.1_2, PK06424.1, PK06614.2_3, PK06617.1_3, PK06681.2_2, PK06704.2, PK06716.1, PK06729.1_2, PK06729.1_4, PK06840.1_2, PK06912.1,
PK06912.1_2, PK06931.1_2, PK06968.2, PK06968.2_2, PK06982.1, PK07280.1_3, PK07614.1_2, PK07750.1, PK07750.1_2, PK07770.1, PK07822.1, PK07973.1_2, PK08053.2, PK08131.1, PK08469.1, PK08469.2, PK08670.1_3, PK08776.1, PK08781.1_2, PK08820.1_2, PK08820.1_3, PK08823.2, PK08823.2_2, PK08823.4, PK08823.5,
PK09057.1_2, PK09125.1, PK09135.2, PK09189.5, PK09245.1, PK09277.1_2, PK09293.1, PK09293.2, PK09435.1_4, PK09435.3, PK09486.1, PK09573.1_2, PK09611.1, PK09611.1_2, PK09612.1, PK09781.2, PK09832.1, PK09832.1_3, PK09832.2, PK09832.2_2, PK09861.1_10, PK09863.1, PK09939.2, PK09952.2_3, PK10043.5,
PK10048.1, PK10073.14, PK10073.9_3, PK10245.1_2, PK10377.2_2, PK10407.2, PK10407.2_2, PK10516.2, PK10544.1_2, PK10545.1_4, PK10545.2_3, PK10702.2, PK10712.4, PK10812.1, PK10945.1, PK10945.2, PK11018.1_37, PK11193.1, PK11193.1_2, PK11240.2, PK11240.4, PK11543.1_2, PK11543.1_3, PK11587.1, PK11608.1_3,
PK11682.1, PK11682.1_2, PK11686.1_3, PK11743.1, PK11746.1, PK12023.1, PK12112.2, PK12112.3, PK12112.4, PK12131.1_2, PK12266.1, PK12294.1, PK12314.1_2, PK12420.1, PK12776.1, PK12818.14, PK12818.16, PK12818.19, PK12823.1, PK12823.1_2, PK12864.1, PK12918.1, PK12956.1_3, PK13088.1, PK13090.1,
PK13136.18, PK13136.5, PK13136.5_2, PK13209.1, PK13261.1, PK13290.2, PK13327.1, PK13430.2, PK13453.1, PK13488.1_2, PK13490.1_2, PK13490.1_3, PK13490.2_2, PK13490.2_3, PK13506.3, PK13523.1, PK13573.6, PK13573.8, PK13614.1, PK13692.4_4, PK13758.1, PK13758.2, PK13839.1, PK13839.1_2, PK13945.1_2,
PK13945.1_3, PK13988.1, PK14143.1, PK14221.1_6, PK14268.1, PK14294.1_2, PK14294.1_3, PK14327.1, PK14589.1_3, PK14662.1, PK14670.2, PK14701.1_2, PK14701.2_3, PK14719.1, PK14719.1_2, PK14744.1, PK14813.1, PK14971.1, PK15033.1_7, PK15033.2_2, PK15095.1, PK15147.1, PK15324.1, PK15480.1_2, PK15480.1_3,
PK15549.1, PK15788.1, PK15788.1_2, PK15943.1, PK16299.1_328, PK16299.1_357, PK16299.1_74, PK16339.1, PK16360.3, PK16360.4, PK16837.1, PK16837.1_3, PK16837.2, PK16837.2_3, PK16888.1_2, PK16910.1_3, PK17024.1_2, PK17024.1_3, PK17138.1, PK17138.1_2, PK17216.1, PK17369.1, PK17369.1_4, PK17369.9_5, PK17409.1_3,
PK17546.1, PK17592.2_2, PK17620.1_2, PK17751.3, PK17899.1, PK17967.1_3, PK18049.1, PK18049.1_2, PK18049.1_3, PK18081.3, PK18089.1_2, PK18121.1, PK18129.1, PK18387.1, PK18430.1, PK18466.1_2, PK18512.1, PK18512.1_2, PK18956.1_3, PK19100.2, PK19100.2_2, PK19103.1, PK19170.1_2, PK19228.1, PK19256.1,
PK19256.1_2, PK19518.1_2, PK19518.1_3, PK19581.2_2, PK19609.1, PK19612.1, PK19624.1, PK20228.1, PK20291.1, PK20355.1, PK20666.1, PK20666.1_2, PK20786.1_2, PK20786.2_2, PK21010.1, PK21098.2, PK21240.1, PK21287.1, PK21364.1, PK21364.1_2, PK21365.2, PK21429.1, PK21569.1_2, PK21637.2, PK21784.1,
PK21819.2, PK21819.2_2, PK21873.2, PK21882.1, PK21884.1, PK21884.1_2, PK22037.1, PK22205.1, PK22215.1_2, PK22473.1, PK22585.1_2, PK22675.1, PK22736.1_3, PK22857.1, PK22950.1_2, PK22950.1_3, PK23004.1_7, PK23004.2_3, PK23125.1, PK23137.1, PK23162.1_2, PK23259.1_2, PK23259.2_2, PK23322.1_2, PK23388.1_2,
PK23453.1_2, PK23548.1_2, PK23782.1_2, PK23818.1, PK23818.1_2, PK23964.1_3, PK24207.1, PK24207.1_2, PK24233.1_2, PK24283.1, PK24283.2, PK24337.1_2, PK24339.1, PK24650.1_2, PK24650.1_3, PK24650.2, PK24650.2_2, PK24746.1_2, PK24890.1, PK24923.1, PK24923.1_2, PK25075.5_2, PK25155.1_6, PK25254.1, PK25268.1,
PK25319.1, PK25488.1, PK25653.1_2, PK25683.1, PK25723.1_4, PK26073.1_2, PK26073.1_3, PK26121.1, PK26121.1_2, PK26212.1, PK26485.1_2, PK26772.1, PK26910.1_2, PK26948.1, PK27070.1_242, PK27077.1_2, PK27089.1, PK27187.1_2, PK27187.1_4, PK27340.1, PK27477.1_4, PK27517.1, PK27714.1, PK27714.1_2, PK27784.1,
PK27896.1_3, PK28092.1, PK28092.1_6, PK28418.1_13, PK28418.1_56, PK28418.1_62, PK28451.1_5, PK28581.1, PK28664.1, PK28701.1_2, PK28701.1_3, PK28779.1, PK28779.1_2, PK29028.1_2, PK29035.1, PK29173.1, PK29328.1_2, PK29337.1_3, PK29408.1, PK29442.1, PK29551.1_2, PK29763.1_4
